# Metabolism of xenobiotics by cytochrome P450 - Anopheles coustani
KEGG pathway acos00980
Organism: Anopheles coustani (Eukaryotes > Animals > Insects > Diptera)
Genes are placed on KEGG's reference pathway by orthology. The organism may not use every step.
Only part of this genome's gene assignments is listed here.
Class: Metabolism > Xenobiotics biodegradation and metabolism

Reactions
(1R,2S)-Naphthalene 1,2-oxide => (1R)-Hydroxy-(2R)-glutathionyl-1,2-dihydronaphthalene. (1R,2S)-Naphthalene 1,2-oxide + Glutathione <=> (1R)-Hydroxy-(2R)-glutathionyl-1,2-dihydronaphthalene (R07002, EC 2.5.1.18). Catalysed by prostaglandin-H2 D-isomerase / glutathione transferase: GstS1 (131264581).
(1S,2R)-Naphthalene 1,2-oxide => (1R)-Glutathionyl-(2R)-hydroxy-1,2-dihydronaphthalene. (1S,2R)-Naphthalene 1,2-oxide + Glutathione <=> (1R)-Glutathionyl-(2R)-hydroxy-1,2-dihydronaphthalene (R07003, EC 2.5.1.18). Catalysed by prostaglandin-H2 D-isomerase / glutathione transferase: GstS1.
(1S,2R)-Naphthalene 1,2-oxide => (1S)-Hydroxy-(2S)-glutathionyl-1,2-dihydronaphthalene. (1S,2R)-Naphthalene 1,2-oxide + Glutathione <=> (1S)-Hydroxy-(2S)-glutathionyl-1,2-dihydronaphthalene (R07004, EC 2.5.1.18). Catalysed by prostaglandin-H2 D-isomerase / glutathione transferase: GstS1.
1-Nitronaphthalene-7,8-oxide => 1-Nitro-7-hydroxy-8-glutathionyl-7,8-dihydronaphthalene. 1-Nitronaphthalene-7,8-oxide + Glutathione <=> 1-Nitro-7-hydroxy-8-glutathionyl-7,8-dihydronaphthalene (R07023, EC 2.5.1.18). Catalysed by prostaglandin-H2 D-isomerase / glutathione transferase: GstS1.
1-Nitronaphthalene-7,8-oxide => 1-Nitro-7-glutathionyl-8-hydroxy-7,8-dihydronaphthalene. 1-Nitronaphthalene-7,8-oxide + Glutathione <=> 1-Nitro-7-glutathionyl-8-hydroxy-7,8-dihydronaphthalene (R07024, EC 2.5.1.18). Catalysed by prostaglandin-H2 D-isomerase / glutathione transferase: GstS1.
1-Nitronaphthalene-5,6-oxide => 1-Nitro-5-hydroxy-6-glutathionyl-5,6-dihydronaphthalene. 1-Nitronaphthalene-5,6-oxide + Glutathione <=> 1-Nitro-5-hydroxy-6-glutathionyl-5,6-dihydronaphthalene (R07025, EC 2.5.1.18). Catalysed by prostaglandin-H2 D-isomerase / glutathione transferase: GstS1.
1-Nitronaphthalene-5,6-oxide => 1-Nitro-5-glutathionyl-6-hydroxy-5,6-dihydronaphthalene. 1-Nitronaphthalene-5,6-oxide + Glutathione <=> 1-Nitro-5-glutathionyl-6-hydroxy-5,6-dihydronaphthalene (R07026, EC 2.5.1.18). Catalysed by prostaglandin-H2 D-isomerase / glutathione transferase: GstS1.
Bromobenzene-3,4-oxide => 3,4-Dihydro-3-hydroxy-4-S-glutathionyl bromobenzene. Bromobenzene-3,4-oxide + Glutathione <=> 3,4-Dihydro-3-hydroxy-4-S-glutathionyl bromobenzene (R07069, EC 2.5.1.18). Catalysed by prostaglandin-H2 D-isomerase / glutathione transferase: GstS1.
Bromobenzene-2,3-oxide => 2,3-Dihydro-2-S-glutathionyl-3-hydroxy bromobenzene. Bromobenzene-2,3-oxide + Glutathione <=> 2,3-Dihydro-2-S-glutathionyl-3-hydroxy bromobenzene (R07070, EC 2.5.1.18). Catalysed by prostaglandin-H2 D-isomerase / glutathione transferase: GstS1.
Benzo[a]pyrene-7,8-dihydrodiol => 7,8-Dihydro-7-hydroxy-8-S-glutathionyl-benzo[a]pyrene. Benzo[a]pyrene-7,8-dihydrodiol + Glutathione <=> 7,8-Dihydro-7-hydroxy-8-S-glutathionyl-benzo[a]pyrene + H2O (R07084, EC 2.5.1.18). Catalysed by prostaglandin-H2 D-isomerase / glutathione transferase: GstS1.
Benzo[a]pyrene-4,5-oxide => 4,5-Dihydro-4-hydroxy-5-S-glutathionyl-benzo[a]pyrene. Benzo[a]pyrene-4,5-oxide + Glutathione <=> 4,5-Dihydro-4-hydroxy-5-S-glutathionyl-benzo[a]pyrene (R07083, EC 2.5.1.18). Catalysed by prostaglandin-H2 D-isomerase / glutathione transferase: GstS1.
2,2-Dichloroacetaldehyde => S-(2,2-Dichloro-1-hydroxy)ethyl glutathione. 2,2-Dichloroacetaldehyde + Glutathione <=> S-(2,2-Dichloro-1-hydroxy)ethyl glutathione (R07091, EC 2.5.1.18). Catalysed by prostaglandin-H2 D-isomerase / glutathione transferase: GstS1.
1,1-Dichloroethylene epoxide => 2-(S-Glutathionyl)acetyl chloride. 1,1-Dichloroethylene epoxide + Glutathione <=> 2-(S-Glutathionyl)acetyl chloride + Hydrochloric acid (R07092, EC 2.5.1.18). Catalysed by prostaglandin-H2 D-isomerase / glutathione transferase: GstS1.
2-(S-Glutathionyl)acetyl chloride => 2-(S-Glutathionyl)acetyl glutathione. 2-(S-Glutathionyl)acetyl chloride + Glutathione <=> 2-(S-Glutathionyl)acetyl glutathione + Hydrochloric acid (R07094, EC 2.5.1.18). Catalysed by prostaglandin-H2 D-isomerase / glutathione transferase: GstS1.
Chloroacetyl chloride => S-(2-Chloroacetyl)glutathione. Chloroacetyl chloride + Glutathione <=> S-(2-Chloroacetyl)glutathione + Hydrochloric acid (R07093, EC 2.5.1.18). Catalysed by prostaglandin-H2 D-isomerase / glutathione transferase: GstS1.
Chloral hydrate => Trichloroacetate. Chloral hydrate + NAD+ <=> Trichloroacetate + NADH + H+ (R07104, EC 1.2.1.5). Catalysed by aldehyde dehydrogenase (NAD(P)+): Aldh-III (131264312).
Chloral hydrate => Trichloroethanol. Chloral hydrate + NADH + H+ <=> Trichloroethanol + NAD+ + H2O (R07105, EC 1.1.1.1). Catalysed by S-(hydroxymethyl)glutathione dehydrogenase / alcohol dehydrogenase: Fdh (131259852).
Trichloroethanol <=> Trichloroethanol glucuronide. Trichloroethanol + UDP-glucuronate <=> Trichloroethanol glucuronide + UDP (R07106, EC 2.4.1.17). Catalysed by glucuronosyltransferase: 131261104.
Trichloroethene => S-(1,2-Dichlorovinyl)glutathione. Trichloroethene + Glutathione <=> S-(1,2-Dichlorovinyl)glutathione + Hydrochloric acid (R07100, EC 2.5.1.18). Catalysed by prostaglandin-H2 D-isomerase / glutathione transferase: GstS1.
2-Bromoacetaldehyde => S-(Formylmethyl)glutathione. 2-Bromoacetaldehyde + Glutathione <=> S-(Formylmethyl)glutathione + Hydrobromic acid (R07116, EC 2.5.1.18). Catalysed by prostaglandin-H2 D-isomerase / glutathione transferase: GstS1.
1,2-Dibromoethane => Glutathione episulfonium ion. 1,2-Dibromoethane + Glutathione + H+ <=> Glutathione episulfonium ion + 2 Hydrobromic acid (R07113, EC 2.5.1.18). Catalysed by prostaglandin-H2 D-isomerase / glutathione transferase: GstS1.
Aflatoxin B1-exo-8,9-epoxide => Aflatoxin B1exo-8,9-epoxide-GSH. Aflatoxin B1-exo-8,9-epoxide + Glutathione <=> Aflatoxin B1exo-8,9-epoxide-GSH (R09409, EC 2.5.1.18). Catalysed by prostaglandin-H2 D-isomerase / glutathione transferase: GstS1.
Links 4-(Methylnitrosamino)-1-(3-pyridyl)-1-butanol and 4-(Methylnitrosamino)-1-(3-pyridyl)-1-butanol glucuronide. 4-(Methylnitrosamino)-1-(3-pyridyl)-1-butanol + UDP-glucuronate <=> 4-(Methylnitrosamino)-1-(3-pyridyl)-1-butanol glucuronide + UDP (R09426, EC 2.4.1.17). Catalysed by glucuronosyltransferase: 131261104.
Links 4-(Methylnitrosamino)-1-(3-pyridyl)-1-butanol and NNAL-N-glucuronide. 4-(Methylnitrosamino)-1-(3-pyridyl)-1-butanol + UDP-glucuronate <=> NNAL-N-glucuronide + UDP (R09427, EC 2.4.1.17). Catalysed by glucuronosyltransferase: 131261104.
